MapMan bin: Protein homeostasis > ubiquitin-proteasome system > ubiquitin-fold protein conjugation > SUMO conjugation (sumoylation) > SUMO chain-forming-ligase E4 enzyme (PIAL)
Species: Lactuca sativa
Database: MapMan bin assignment (PLAZA 5.0)
Identifier: 19.2.2.2.5
Parent bin: Protein homeostasis > ubiquitin-proteasome system > ubiquitin-fold protein conjugation > SUMO conjugation (sumoylation)

Genes assigned to this bin (3):
- Lsat_1_v5_gn_3_11501
- Lsat_1_v5_gn_6_84940
- Lsat_1_v5_gn_7_2680
